S-adenosyl-L-methionine biosynthesis in Trueperella pecoris

Class: Amino-acid biosynthesis. Proteins placed by automatic annotation (unreviewed entries).

Sub-pathway: S-adenosyl-L-methionine from L-methionine
Step 1 of 1: methionine adenosyltransferase (EC 2.5.1.6). Genes: metK (INS88_04875, A0A7M1QZ03)
  L-methionine + ATP + H2O = S-adenosyl-L-methionine + phosphate + diphosphate [RHEA:21080]
